Protoporphyrin-IX biosynthesis in Pantoea conspicua

Class: Porphyrin-containing compound metabolism. Proteins placed by automatic annotation (unreviewed entries).

Sub-pathway: 5-aminolevulinate from L-glutamyl-tRNA(Glu)
Step 1 of 2: glutamyl-tRNA reductase (EC 1.2.1.70). Genes: hemA (HA41_16790, A0A1X1BSB8)
  (S)-4-amino-5-oxopentanoate + tRNA(Glu) + NADP(+) = L-glutamyl-tRNA(Glu) + NADPH + H(+) [RHEA:12344]
Step 2 of 2: glutamate-1-semialdehyde 2,1-aminomutase (EC 5.4.3.8). Genes: hemL (HA41_11635, A0A1X1BVC5)
  (S)-4-amino-5-oxopentanoate = 5-aminolevulinate [RHEA:14265]

Sub-pathway: coproporphyrinogen-III from 5-aminolevulinate
Step 1 of 4: porphobilinogen synthase (EC 4.2.1.24). Genes: HA41_15145 (A0A1X1BTB1)
  2 5-aminolevulinate = porphobilinogen + 2 H2O + H(+) [RHEA:24064]
Step 3 of 4: uroporphyrinogen-III synthase (EC 4.2.1.75). Genes: HA41_10510 (A0A1X1BVV8)
  hydroxymethylbilane = uroporphyrinogen III + H2O [RHEA:18965]
Step 4 of 4: uroporphyrinogen decarboxylase (EC 4.1.1.37). Genes: hemE (HA41_16470, A0A1X1BSK3)
  uroporphyrinogen III + 4 H(+) = coproporphyrinogen III + 4 CO2 [RHEA:19865]

Sub-pathway: protoporphyrinogen-IX from coproporphyrinogen-III (AdoMet route)
Step 1 of 1: coproporphyrinogen dehydrogenase (EC 1.3.98.3). Genes: HA41_12215 (A0A1X1BV27)
  coproporphyrinogen III + 2 S-adenosyl-L-methionine = protoporphyrinogen IX + 2 5'-deoxyadenosine + 2 L-methionine + 2 CO2 [RHEA:15425]

Sub-pathway: protoporphyrinogen-IX from coproporphyrinogen-III (O2 route)
Step 1 of 1: coproporphyrinogen oxidase (EC 1.3.3.3). Genes: hemF (HA41_12960, A0A1X1BUQ5)
  coproporphyrinogen III + O2 + 2 H(+) = protoporphyrinogen IX + 2 CO2 + 2 H2O [RHEA:18257]

Sub-pathway: protoporphyrin-IX from protoporphyrinogen-IX
Step 1 of 1: protoporphyrinogen IX dehydrogenase (quinone) (EC 1.3.5.3). Genes: hemG (HA41_10735, A0A1X1BW35)
  protoporphyrinogen IX + 3 a ubiquinone = protoporphyrin IX + 3 a ubiquinol [RHEA:63936]
  protoporphyrinogen IX + 3 a menaquinone = protoporphyrin IX + 3 a menaquinol [RHEA:27409]
  protoporphyrinogen IX + 3 a quinone = protoporphyrin IX + 3 a quinol [RHEA:65032]
